Pathway: Cyanoamino acid metabolism - Leptotrichia hongkongensis
KEGG pathway lhg00460
Organism: Leptotrichia hongkongensis (Prokaryotes > Bacteria > Fusobacteriota > Leptotrichia)
Projected from a reference pathway through KEGG orthologs, so not all of it need apply to this organism.
Only part of this genome's gene assignments is listed here.
Class: Metabolism > Metabolism of other amino acids

Reactions
* L-Aspartate => L-Asparagine. ATP + L-Aspartate + Ammonia <=> AMP + Diphosphate + L-Asparagine (R00483, EC 6.3.1.1). Catalysed by aspartate--ammonia ligase: asnA (JMUB5056_0299).
* L-Asparagine => L-Aspartate. L-Asparagine + H2O <=> L-Aspartate + Ammonia (R00485, EC 3.5.1.1). Catalysed by L-asparaginase: JMUB5056_0873.
* Glycine <=> L-Serine. 5,10-Methylenetetrahydrofolate + Glycine + H2O <=> Tetrahydrofolate + L-Serine (R00945, EC 2.1.2.1). Catalysed by glycine hydroxymethyltransferase: glyA (JMUB5056_0914).
